Organism: Homo sapiens

Predicted complexes listed under this subunit:
- DDR2, [this subunit] [hu.MAP]
- UNC5CL, [this subunit] [hu.MAP3]

Subunit: CHORDC1